Prostaglandin biosynthesis in Thelazia callipaeda

Class: Lipid metabolism. Proteins placed by automatic annotation (unreviewed entries).

Member: prostaglandin-E synthase (EC 5.3.99.3). Genes: TCLT_LOCUS3860 (A0A0N5CUD5)
  prostaglandin H2 = prostaglandin E2 [RHEA:12893]
  prostaglandin H2 = (12S)-hydroxy-(5Z,8E,10E)-heptadecatrienoate + malonaldehyde [RHEA:48644]
